A KEGG organism pathway
Organism: Rickettsia japonica (Prokaryotes > Bacteria > Alphaproteobacteria > Rickettsia)
Derived from the reference map by orthology, which does not show that the pathway is active here.

Reaction sequence 1:
1. Pyruvate + Thiamin diphosphate => 2-(alpha-Hydroxyethyl)thiamine diphosphate. Pyruvate + Thiamin diphosphate <=> 2-(alpha-Hydroxyethyl)thiamine diphosphate + CO2 (R00014, EC 1.2.4.1). Catalysed by pyruvate dehydrogenase E1 component subunit alpha: pdhA (RJP_0277); pyruvate dehydrogenase E1 component subunit beta: pdhB (RJP_0278).
2. 2-(alpha-Hydroxyethyl)thiamine diphosphate + Enzyme N6-(lipoyl)lysine <=> [Dihydrolipoyllysine-residue acetyltransferase] S-acetyldihydrolipoyllysine + Thiamin diphosphate (R03270, EC 1.2.4.1). Catalysed by pyruvate dehydrogenase E1 component subunit alpha: pdhA; pyruvate dehydrogenase E1 component subunit beta: pdhB.
3. [Dihydrolipoyllysine-residue acetyltransferase] S-acetyldihydrolipoyllysine <=> Acetyl-CoA + Enzyme N6-(dihydrolipoyl)lysine. Acetyl-CoA + Enzyme N6-(dihydrolipoyl)lysine <=> CoA + [Dihydrolipoyllysine-residue acetyltransferase] S-acetyldihydrolipoyllysine (R02569, EC 2.3.1.12). Catalysed by pyruvate dehydrogenase E2 component (dihydrolipoyllysine-residue acetyltransferase): pdhC (RJP_0528).
Alternative to steps 1-3: Pyruvate => Acetyl-CoA. Pyruvate + CoA + NAD+ <=> Acetyl-CoA + CO2 + NADH + H+ (R00209, EC 1.2.1.104). Catalysed by pyruvate dehydrogenase E1 component subunit alpha: pdhA; pyruvate dehydrogenase E1 component subunit beta: pdhB; dihydrolipoyl dehydrogenase: lpdA2 (RJP_0556), pdhD (RJP_0916); pyruvate dehydrogenase E2 component (dihydrolipoyllysine-residue acetyltransferase): pdhC.
4. Enzyme N6-(dihydrolipoyl)lysine <=> Enzyme N6-(lipoyl)lysine. Enzyme N6-(dihydrolipoyl)lysine + NAD+ <=> Enzyme N6-(lipoyl)lysine + NADH + H+ (R07618, EC 1.8.1.4). Catalysed by dihydrolipoyl dehydrogenase: lpdA2, pdhD.

Further reactions:
Pyruvate <=> Phosphoenolpyruvate. ATP + Pyruvate + Orthophosphate <=> AMP + Phosphoenolpyruvate + Diphosphate (R00206, EC 2.7.9.1). Catalysed by pyruvate, orthophosphate dikinase: ppdK (RJP_0517).

The pathway described above: Glycolysis / Gluconeogenesis - Rickettsia japonica
KEGG pathway rja00010
Class: Metabolism > Carbohydrate metabolism

Glycolysis is the process of converting glucose into pyruvate and generating small amounts of ATP (energy) and NADH (reducing power). It is a central pathway that produces important precursor metabolites: six-carbon compounds of glucose-6P and fructose-6P and three-carbon compounds of glycerone-P, glyceraldehyde-3P, glycerate-3P, phosphoenolpyruvate, and pyruvate. Acetyl-CoA, another important precursor metabolite, is produced by oxidative decarboxylation of pyruvate. When the enzyme genes of this pathway are examined in completely sequenced genomes, the reaction steps of three-carbon compounds from glycerone-P to pyruvate form a conserved core module, which is found in almost all organisms and which sometimes contains operon structures in bacterial genomes. Gluconeogenesis is a synthesis pathway of glucose from noncarbohydrate precursors. It is essentially a reversal of glycolysis with minor variations of alternative paths.

Modules complete in this genome:
Pyruvate oxidation, pyruvate => acetyl-CoA (M00307)
